# Vesicle trafficking > post-Golgi trafficking > vesicle tethering > Golgin-mediated tethering > golgin (CASP)

Organism: Vaccinium macrocarpon
Source: MapMan bin assignment (PLAZA 5.0)

Genes assigned to this bin (2):
- vmacro16451
- vmacro23526

Identifier: 22.3.4.10.2
Parent bin: Vesicle trafficking > post-Golgi trafficking > vesicle tethering > Golgin-mediated tethering
